A KEGG organism pathway
Organism: Planctomyces sp. SH-PL62 (Prokaryotes > Bacteria > Planctomycetota > Planctomyces)
The steps and any description are KEGG's general ones. This genome's genes are matched to them by orthology.

## Reaction sequence 1
1) Pyruvate => (S)-2-Acetolactate. (S)-2-Acetolactate + CO2 <=> 2 Pyruvate (R00226, EC 2.2.1.6). Catalysed by acetolactate synthase I/II/III large subunit: ilvX (VT85_01855), ilvB_1 (VT85_02565), ilvB_2 (VT85_19270); acetolactate synthase I/III small subunit: ilvH (VT85_06790).
2) (S)-2-Acetolactate <=> 3-Hydroxy-3-methyl-2-oxobutanoic acid (R05071, EC 1.1.1.86). Catalysed by ketol-acid reductoisomerase: ilvC (VT85_06785).
3) 3-Hydroxy-3-methyl-2-oxobutanoic acid <=> (R)-2,3-Dihydroxy-3-methylbutanoate. (R)-2,3-Dihydroxy-3-methylbutanoate + NADP+ <=> 3-Hydroxy-3-methyl-2-oxobutanoic acid + NADPH + H+ (R04440, EC 1.1.1.86). Catalysed by ketol-acid reductoisomerase: ilvC.
* Alternative to steps 2-3: (S)-2-Acetolactate => (R)-2,3-Dihydroxy-3-methylbutanoate. (R)-2,3-Dihydroxy-3-methylbutanoate + NADP+ <=> (S)-2-Acetolactate + NADPH + H+ (R04439, EC 1.1.1.86). Catalysed by ketol-acid reductoisomerase: ilvC.
4) (R)-2,3-Dihydroxy-3-methylbutanoate => 3-Methyl-2-oxobutanoic acid. (R)-2,3-Dihydroxy-3-methylbutanoate <=> 3-Methyl-2-oxobutanoic acid + H2O (R04441, EC 4.2.1.9). Catalysed by dihydroxy-acid dehydratase: ilvD_2 (VT85_21645).
5) 3-Methyl-2-oxobutanoic acid => L-Valine. L-Valine + 2-Oxoglutarate <=> 3-Methyl-2-oxobutanoic acid + L-Glutamate (R01214, EC 2.6.1.42). Catalysed by branched-chain amino acid aminotransferase: ilvE_1 (VT85_14145), ilvE_2 (VT85_19130).
6) New starting compound: 2-Oxobutanoate => (S)-2-Aceto-2-hydroxybutanoate. Pyruvate + 2-Oxobutanoate <=> (S)-2-Aceto-2-hydroxybutanoate + CO2 (R08648, EC 2.2.1.6). Catalysed by acetolactate synthase I/II/III large subunit: ilvX, ilvB_1, ilvB_2; acetolactate synthase I/III small subunit: ilvH.
7) (S)-2-Aceto-2-hydroxybutanoate <=> (R)-3-Hydroxy-3-methyl-2-oxopentanoate (R05069, EC 1.1.1.86). Catalysed by ketol-acid reductoisomerase: ilvC.
8) (R)-3-Hydroxy-3-methyl-2-oxopentanoate <=> (R)-2,3-Dihydroxy-3-methylpentanoate. (R)-2,3-Dihydroxy-3-methylpentanoate + NADP+ <=> (R)-3-Hydroxy-3-methyl-2-oxopentanoate + NADPH + H+ (R05068, EC 1.1.1.86). Catalysed by ketol-acid reductoisomerase: ilvC.
9) (R)-2,3-Dihydroxy-3-methylpentanoate => (S)-3-Methyl-2-oxopentanoic acid. (R)-2,3-Dihydroxy-3-methylpentanoate <=> (S)-3-Methyl-2-oxopentanoic acid + H2O (R05070, EC 4.2.1.9). Catalysed by dihydroxy-acid dehydratase: ilvD_2.
10) (S)-3-Methyl-2-oxopentanoic acid => L-Isoleucine. L-Isoleucine + 2-Oxoglutarate <=> (S)-3-Methyl-2-oxopentanoic acid + L-Glutamate (R02199, EC 2.6.1.42). Catalysed by branched-chain amino acid aminotransferase: ilvE_1, ilvE_2.

## Reaction sequence 2
1) 3-Methyl-2-oxobutanoic acid + Acetyl-CoA => alpha-Isopropylmalate. alpha-Isopropylmalate + CoA <=> Acetyl-CoA + 3-Methyl-2-oxobutanoic acid + H2O (R01213, EC 2.3.3.13). Catalysed by 2-isopropylmalate synthase: leuA_1 (VT85_08555), leuA_2 (VT85_13440).
2) alpha-Isopropylmalate <=> (2R,3S)-3-Isopropylmalate. alpha-Isopropylmalate <=> 2-Isopropylmaleate + H2O (R03968, EC 4.2.1.33). Catalysed by 3-isopropylmalate/(R)-2-methylmalate dehydratase large subunit: leuC (VT85_19700); 3-isopropylmalate/(R)-2-methylmalate dehydratase small subunit: leuD1 (VT85_19705). Then: (2R,3S)-3-Isopropylmalate <=> 2-Isopropylmaleate + H2O (R04001, EC 4.2.1.33). Catalysed by 3-isopropylmalate/(R)-2-methylmalate dehydratase large subunit: leuC; 3-isopropylmalate/(R)-2-methylmalate dehydratase small subunit: leuD1.
3) (2R,3S)-3-Isopropylmalate => 4-Methyl-2-oxopentanoate. (2R,3S)-3-Isopropylmalate + NAD+ <=> (2S)-2-Isopropyl-3-oxosuccinate + NADH + H+ (R04426, EC 1.1.1.85). Catalysed by 3-isopropylmalate dehydrogenase: leuB (VT85_21450). Then: 4-Methyl-2-oxopentanoate + CO2 <=> (2S)-2-Isopropyl-3-oxosuccinate (R01652). Non-enzymatic.

## Reaction sequence 3 (genes listed for only part of it)
1) Pyruvate => (R)-2-Methylmalate. Reaction R07399. No gene is listed for this step.
2) (R)-2-Methylmalate => 2-Methylmaleate. (R)-2-Methylmalate <=> 2-Methylmaleate + H2O (R03896, EC 4.2.1.35). Catalysed by 3-isopropylmalate/(R)-2-methylmalate dehydratase large subunit: leuC; 3-isopropylmalate/(R)-2-methylmalate dehydratase small subunit: leuD1.
3) 2-Methylmaleate => D-erythro-3-Methylmalate. 2-Methylmaleate + H2O <=> D-erythro-3-Methylmalate (R03898, EC 4.2.1.35). Catalysed by 3-isopropylmalate/(R)-2-methylmalate dehydratase large subunit: leuC; 3-isopropylmalate/(R)-2-methylmalate dehydratase small subunit: leuD1.
4) D-erythro-3-Methylmalate => 2-Oxobutanoate. 2-Oxobutanoate + CO2 + NADH + H+ <=> D-erythro-3-Methylmalate + NAD+ (R00994, EC 1.1.1.85). Catalysed by 3-isopropylmalate dehydrogenase: leuB.

## Further reactions
* L-Threonine => 2-Oxobutanoate. L-Threonine <=> 2-Oxobutanoate + Ammonia (R00996, EC 4.3.1.19). Catalysed by threonine dehydratase: ilvA (VT85_03520), psdht_2 (VT85_07220).
* L-Leucine <=> 4-Methyl-2-oxopentanoate. L-Leucine + 2-Oxoglutarate <=> 4-Methyl-2-oxopentanoate + L-Glutamate (R01090, EC 2.6.1.42). Catalysed by branched-chain amino acid aminotransferase: ilvE_1, ilvE_2.

The pathway described above: Valine, leucine and isoleucine biosynthesis - Planctomyces sp. SH-PL62
KEGG pathway plh00290
Class: Metabolism > Amino acid metabolism

## Modules complete in this genome
* Valine/isoleucine biosynthesis, pyruvate => valine / 2-oxobutanoate => isoleucine (M00019)
* Isoleucine biosynthesis, threonine => 2-oxobutanoate => isoleucine (M00570)
* Leucine biosynthesis, 2-oxoisovalerate => 2-oxoisocaproate (M00432)
